YL32 (AGStecher/OMM12-Resource): NAD salvage pathway I (PNC VI cycle)
Organism: Enterocloster clostridioformis
8 reactions and 3 genes.

- H2O + NAD → 2 H+ + AMP + Nicotinamide ribonucleotide in the cytosol. NAD+ phosphohydrolase (EC 3.6.1.23, 3.6.1.9, 3.6.1.19), encoded by QQQ99452_1.
- ATP + Nicotinamide ribonucleotide ⇌ PPi + NAD in the cytosol. ATP:nicotinamide-nucleotide adenylyltransferase (EC 2.7.7.18), no gene assigned.
- PRPP + Niacin → PPi + Nicotinate ribonucleotide in the cytosol. Nicotinate D-ribonucleotide:diphosphate phosphoribosyltransferase (EC 6.3.4.21, 2.4.2.11), encoded by QQQ99907_1.
- ATP + Nicotinate ribonucleotide ⇌ PPi + Deamido-NAD in the cytosol. ATP:nicotinamide-nucleotide adenylyltransferase (EC 2.7.7.18), no gene assigned.
- ATP + NH3 + Deamido-NAD → PPi + 2 H+ + NAD + AMP in the cytosol. deamido-NAD+:ammonia ligase (AMP-forming) (EC 6.3.5.1), encoded by QQQ99876_1.
- H2O + ATP + L-Glutamine + Deamido-NAD → PPi + 2 H+ + NAD + L-Glutamate + AMP in the cytosol. Deamido-NAD+:L-glutamine amido-ligase (AMP-forming) (EC 6.3.5.1), encoded by QQQ99876_1.
- H2O + Deamido-NAD → 2 H+ + AMP + Nicotinate ribonucleotide in the cytosol. Deamino-NAD+ nucleotidohydrolase (EC 3.6.1.23, 3.6.1.9, 3.6.1.19), encoded by QQQ99452_1.
- H2O + ATP + PRPP + Niacin → PPi + Phosphate + H+ + ADP + Nicotinate ribonucleotide in the cytosol. nicotinic acid mononucleotide pyrophosphorylase (EC 6.3.4.21, 2.4.2.11), encoded by QQQ99907_1.